# Flagellar assembly - Burkholderia territorii
KEGG pathway btei02040
Organism: Burkholderia territorii (Prokaryotes > Bacteria > Betaproteobacteria > Burkholderia)
Genes are placed on KEGG's reference pathway by orthology. The organism may not use every step.
Class: Cellular Processes > Cell motility

Genes:
  WS51_25670: flagellar hook-basal body protein FliE [K02408]
  WS51_25675: flagellar M-ring protein FliF [K02409]
  fliG (WS51_25680): flagellar motor switch protein G [K02410]
  WS51_25685: flagellar assembly protein FliH [K02411]
  WS51_25690: flagellar protein export ATPase FliI [K02412; EC 7.4.2.8]
  WS51_25695: flagellar export protein FliJ [K02413]
  WS51_25700: flagellar hook-length control protein [K02414]
  WS51_11055: flagellar basal body-associated protein FliL [K02415]
  fliM (WS51_11050): flagellar motor switch protein FliM [K02416]
  WS51_11045: flagellar motor switch protein FliN [K02417]
  WS51_11040: flagellar biosynthesis protein FliO [K02418]
  fliP (WS51_11035): flagellar biosynthesis protein flip [K02419]
  WS51_11030: flagellar biosynthetic protein FliQ [K02420]
  WS51_11025: flagellar biosynthetic protein FliR [K02421]
  WS51_11745: flagellar biosynthesis protein FlhA [K02400]
  WS51_11740: flagellar biosynthetic protein FlhB [K02401]
  WS51_25470: flagellar biosynthesis protein FlgA [K02386]
  flgB (WS51_25465): flagellar biosynthesis protein FlgB [K02387]
  flgC (WS51_25460): flagellar basal-body rod protein FlgC [K02388]
  WS51_25455: flagellar biosynthesis protein FlgD [K02389]
  flgE (WS51_25450): flagellar biosynthesis protein FlgE [K02390]
  flgF (WS51_25445): flagellar biosynthesis protein FlgF [K02391]
  flgG (WS51_25440): flagellar basal-body rod protein FlgG [K02392]
  WS51_25435: flagellar biosynthesis protein FlgH [K02393]
  WS51_25430: flagellar biosynthesis protein FlgI [K02394]
  flgJ (WS51_25425): flagellar biosynthesis protein FlgJ [K02395]
  flgK (WS51_25415): flagellar biosynthesis protein FlgK [K02396]
  flgL (WS51_25410): flagellar biosynthesis protein FlgL [K02397]
  WS51_11610: flagellin [K02406]
  WS51_11605: flagellar hook protein FliD [K02407]
  WS51_25665: flagellar protein FliS [K02422]
  WS51_11600: hypothetical protein [K02423]
  WS51_25660: flagellar biosynthesis protein FliT [K02423]
  WS51_02190: flagellar motor protein MotA [K02556]
  WS51_11665: flagellar motor stator protein MotA [K02556]
  WS51_02195: motility protein B [K02557]
  WS51_11670: flagellar motor protein MotB [K02557]
  WS51_25475: flagellar biosynthesis anti-sigma factor FlgM [K02398]
  WS51_25480: flagellar biosynthesis protein FlgN [K02399]
  WS51_12690: cysteine ABC transporter substrate-binding protein [K02424]
  WS51_18040: cysteine ABC transporter substrate-binding protein [K02424]
  WS51_02930: RNA polymerase subunit sigma [K03086]
  WS51_03970: RNA polymerase subunit sigma-70 [K03086]
  WS51_29340: RNA polymerase subunit sigma-70 [K03086]
  WS51_08290: hypothetical protein [K02403]
  WS51_11655: transcriptional regulator [K02403]
  WS51_11660: transcriptional regulator [K02402]
  WS51_24310: RNA polymerase sigma-54 factor [K03092]
  WS51_27045: RNA polymerase sigma-54 factor [K03092]
  WS51_11760: RNA polymerase subunit sigma-70 [K02405]
